MapMan bin: Phytohormone action > signalling peptides > NCRP (non-cysteine-rich-peptide) category > CEP-peptide activity
Species: Helianthus annuus
Database: MapMan bin assignment (PLAZA 5.0)
Identifier: 11.10.1.3
Parent bin: Phytohormone action > signalling peptides > NCRP (non-cysteine-rich-peptide) category
Child terms with annotated genes: Phytohormone action > signalling peptides > NCRP (non-cysteine-rich-peptide) category > CEP-peptide activity > CEP-precursor polypeptide (2); Phytohormone action > signalling peptides > NCRP (non-cysteine-rich-peptide) category > CEP-peptide activity > CEP-peptide receptor (CEPR) (2)

Phytohormone action > signalling peptides > NCRP (non-cysteine-rich-peptide) category > CEP-peptide activity > CEP-precursor polypeptide (2):
- HanXRQChr12g0379321
- HanXRQChr03g0061131

Phytohormone action > signalling peptides > NCRP (non-cysteine-rich-peptide) category > CEP-peptide activity > CEP-peptide receptor (CEPR) (2):
HanXRQChr09g0253911, HanXRQChr17g0549631
